Flavobacterium_sp_S1_bc01_testmultiplegenomes (TheMEMOLab/SalmonMicrobialGenomeAtlas_SMGA): Glycerolipid metabolism
Organism: Flavobacterium sp. S1
3 reactions and 5 genes.
The model file names no subsystems; reactions are grouped by the subsystem or pathway that their identifiers have in BiGG, VMH, KEGG or MetaCyc, so a group may be only a fragment of its pathway.

- ATP + Glycerol → H+ + ADP + Glycerol 3-phosphate in the cytosol. ATP glycerol 3 phosphotransferase (EC 2.7.1.30), encoded by Flavobacterium_sp._S1_bc01__testmultiplegenomes.RAST.CDS.2131.
- NAD+ + Glycerol ⇌ H+ + NADH + D-Glyceraldehyde in the cytosol. Glycerol NAD plus oxidoreductase (EC 1.1.1.-, 1.1.1.1, 1.1.1.21), encoded by Flavobacterium_sp._S1_bc01__testmultiplegenomes.RAST.CDS.3453 or Flavobacterium_sp._S1_bc01__testmultiplegenomes.RAST.CDS.2583.
- H2O + NAD+ + D-Glyceraldehyde → 2 H+ + NADH + glyc_R in the cytosol. D Glyceraldehyde NAD plus oxidoreductase (EC 1.2.1.3), encoded by Flavobacterium_sp._S1_bc01__testmultiplegenomes.RAST.CDS.2976 or Flavobacterium_sp._S1_bc01__testmultiplegenomes.RAST.CDS.3237.